Secondary metabolism > phenolics > flavonoid biosynthesis > aurones
Daucus carota, MapMan bin assignment (PLAZA 5.0)

Identifier: 9.2.2.8
Parent bin: Secondary metabolism > phenolics > flavonoid biosynthesis
Child terms with annotated genes: Secondary metabolism > phenolics > flavonoid biosynthesis > aurones > aureusidin synthase (6)

Secondary metabolism > phenolics > flavonoid biosynthesis > aurones > aureusidin synthase (6):
DCAR_019633, DCAR_021837, DCAR_019634, DCAR_008053, DCAR_008051, DCAR_021051
